A KEGG organism pathway
Organism: Capnocytophaga sputigena (Prokaryotes > Bacteria > Bacteroidota > Capnocytophaga)
The steps and any description are KEGG's general ones. This genome's genes are matched to them by orthology.

Reactions
- 3-Dehydrosphinganine => Sphinganine. Sphinganine + NADP+ <=> 3-Dehydrosphinganine + NADPH + H+ (R02978, EC 1.1.1.102). Catalysed by 3-dehydrosphinganine reductase: CGC55_07860.
- Glucosylceramide => N-Acylsphingosine. Glucosylceramide + H2O <=> D-Glucose + N-Acylsphingosine (R01498, EC 3.2.1.45). Catalysed by glucosylceramidase: CGC55_12160.
- Lactosylceramide => Glucosylceramide. Lactosylceramide + H2O <=> Glucosylceramide + D-Galactose (R03355, EC 3.2.1.23). Catalysed by beta-galactosidase: CGC55_02660, CGC55_08130, CGC55_08775, CGC55_10405, CGC55_10415.
- Gangliotriaosylceramide-II3 sulfate => Lactosylceramide sulfate. Gangliotriaosylceramide-II3 sulfate + H2O <=> Lactosylceramide sulfate + N-Acetyl-D-galactosamine (R12963, EC 3.2.1.52). Catalysed by hexosaminidase: CGC55_02150, CGC55_04020, CGC55_04850, CGC55_10695.
- GM4 => Galactosylceramide. Galactosylceramide + N-Acetylneuraminate <=> GM4 + H2O (R04018, EC 3.2.1.18). Catalysed by sialidase-1: CGC55_03795.
- Globoside => alpha-D-Galactosyl-(1->4)-beta-D-galactosyl-(1->4)-beta-D-glucosyl-(1<->1)-ceramide. alpha-D-Galactosyl-(1->4)-beta-D-galactosyl-(1->4)-beta-D-glucosyl-(1<->1)-ceramide + N-Acetyl-D-galactosamine <=> Globoside + H2O (R04184, EC 3.2.1.52). Catalysed by hexosaminidase: CGC55_02150, CGC55_04020, CGC55_04850, CGC55_10695.
- N-Acetyl-D-galactosaminyl-(N-acetylneuraminyl)-D-galactosyl-D-glucosylceramide => GM3. N-Acetyl-D-galactosaminyl-(N-acetylneuraminyl)-D-galactosyl-D-glucosylceramide + H2O <=> GM3 + N-Acetyl-D-galactosamine (R04586, EC 3.2.1.52). Catalysed by hexosaminidase: CGC55_02150, CGC55_04020, CGC55_04850, CGC55_10695.
- GM3 => Lactosylceramide. Lactosylceramide + N-Acetylneuraminate <=> GM3 + H2O (R03491, EC 3.2.1.18). Catalysed by sialidase-1: CGC55_03795.
- GA2 => Lactosylceramide. GA2 + H2O <=> Lactosylceramide + N-Acetyl-D-galactosamine (R03492, EC 3.2.1.52). Catalysed by hexosaminidase: CGC55_02150, CGC55_04020, CGC55_04850, CGC55_10695.
- D-Glucosylsphingosine => Sphingosine. D-Glucosylsphingosine + H2O <=> D-Glucose + Sphingosine (R13178, EC 3.2.1.45). Catalysed by glucosylceramidase: CGC55_12160.

Compounds on the reference map, across all species
L-Serine; Palmitoyl-CoA; N-Acylsphingosine; Sphingosine; Ethanolamine phosphate; Sphingomyelin; Sphinganine; Sphinganine 1-phosphate; Glucosylceramide; Lactosylceramide; Psychosine; Galactosylceramide; 3-Dehydrosphinganine; Ceramide 1-phosphate; D-Glucosylsphingosine; Globoside; Lactosylceramide sulfate; Sphingosyl-phosphocholine; GM3; alpha-D-Galactosyl-(1->4)-beta-D-galactosyl-(1->4)-beta-D-glucosyl-(1<->1)-ceramide; N-Acetyl-D-galactosaminyl-(N-acetylneuraminyl)-D-galactosyl-D-glucosylceramide; D-Galactosyl-N-acetyl-D-galactosaminyl-(N-acetylneuraminyl)-D-galactosyl-D-glucosylceramide; Ceramide 2-aminoethylphosphonate; Ceramide phosphoethanolamine; Sphingosine 1-phosphate; Sulfatide; Digalactosylceramide; Digalactosylceramide sulfate; GM4; GA2; GA1; Dihydroceramide; Phytosphingosine; Phytoceramide; Gangliotriaosylceramide-II3 sulfate; Oxidized ceramide

The pathway described above: Sphingolipid metabolism - Capnocytophaga sputigena
KEGG pathway cspu00600
Class: Metabolism > Lipid metabolism

Related pathways
- Glycine, serine and threonine metabolism
